Tricarboxylic acid cycle in Actinomadura harenae

Class: Carbohydrate metabolism. Proteins placed by automatic annotation (unreviewed entries).

Sub-pathway: (S)-malate from fumarate
Step 1 of 1: fumarate hydratase (EC 4.2.1.2). Genes: fumC (EBO15_12690, A0A3M2M4K5)
  (S)-malate = fumarate + H2O [RHEA:12460]

Sub-pathway: isocitrate from oxaloacetate
Step 1 of 2: citrate synthase (unknown stereospecificity) (EC 2.3.3.16); citrate (Si)-synthase (EC 2.3.3.1). Genes: EBO15_39955 (A0A3M2LEI3)
  oxaloacetate + acetyl-CoA + H2O = citrate + CoA + H(+) [RHEA:16845]
Step 2 of 2: aconitate hydratase (EC 4.2.1.3). Genes: acnA (EBO15_22275, A0A3M2LW28)
  citrate = D-threo-isocitrate [RHEA:10336]

Sub-pathway: succinyl-CoA from 2-oxoglutarate (dehydrogenase route)
Step 1 of 1: dihydrolipoyllysine-residue succinyltransferase (EC 2.3.1.61); oxoglutarate dehydrogenase (succinyl-transferring) (EC 1.2.4.2). Genes: EBO15_33500 (A0A3M2LLD6)
  N(6)-[(R)-dihydrolipoyl]-L-lysyl-[protein] + succinyl-CoA = N(6)-[(R)-S(8)-succinyldihydrolipoyl]-L-lysyl-[protein] + CoA [RHEA:15213]
  N(6)-[(R)-lipoyl]-L-lysyl-[protein] + 2-oxoglutarate + H(+) = N(6)-[(R)-S(8)-succinyldihydrolipoyl]-L-lysyl-[protein] + CO2 [RHEA:12188]

Sub-pathway: succinate from succinyl-CoA (ligase route)
Step 1 of 1: succinate--CoA ligase (ADP-forming) (EC 6.2.1.5); succinate--CoA ligase (GDP-forming) (EC 6.2.1.4). Genes: sucC (EBO15_39835, A0A3M2LEL5), sucD (EBO15_39830, A0A3M2LGS0)
  succinate + ATP + CoA = succinyl-CoA + ADP + phosphate [RHEA:17661]
  GTP + succinate + CoA = succinyl-CoA + GDP + phosphate [RHEA:22120]

Not placed at a step:
Other members. Genes: EBO15_40285 (A0A3M2LB68), EBO15_39495 (A0A3M2LFE9), EBO15_27195 (A0A3M2LZ29)
